Organism: Triticum turgidum
Source: MapMan bin assignment (PLAZA 5.0)

Glutamate family (69):
TRITD2Bv1G204590, TRITD2Av1G067240, TRITD3Bv1G005920, TRITD5Bv1G235450, TRITD2Bv1G158460, TRITD2Bv1G158430, TRITD3Bv1G094590, TRITD4Bv1G187000, TRITD5Av1G116540, TRITD3Av1G226230, TRITD6Av1G175430, TRITD1Av1G158260, TRITD4Av1G176130, TRITD3Bv1G205350, TRITD3Bv1G261720, TRITD2Bv1G146710, TRITD3Bv1G274810, TRITD2Av1G178330, TRITD4Av1G062730, TRITD6Bv1G145580, TRITD7Av1G088650, TRITD4Av1G190450, TRITD3Bv1G119630, TRITD4Bv1G177120, TRITD2Av1G192960,
TRITD6Bv1G164350, TRITD6Av1G168180, TRITD1Av1G024630, TRITD1Bv1G160830, TRITD2Bv1G076230, TRITD4Bv1G026970, TRITD3Bv1G169010, TRITD3Av1G082910, TRITD4Av1G046470, TRITD4Bv1G027530, TRITD2Av1G259250, TRITD4Av1G028990, TRITD4Bv1G133250, TRITD6Av1G172010, TRITD5Bv1G096420, TRITD6Bv1G159380, TRITD6Av1G173050, TRITD2Av1G243990, TRITD4Bv1G116200, TRITD6Bv1G153990, TRITD5Av1G240720, TRITD6Av1G159690, TRITD3Av1G001240, TRITD1Bv1G144290, TRITD2Bv1G221990,
TRITD1Bv1G032170, TRITD3Av1G130530, TRITD1Av1G174960, TRITD5Bv1G192590, TRITD3Bv1G088730, TRITD7Bv1G062770, TRITD4Bv1G016030, TRITD4Av1G036970, TRITD4Av1G228760, TRITD2Av1G192710, TRITD1Av1G160730, TRITD3Av1G186250, TRITD4Bv1G140320, TRITD3Av1G094480, TRITD1Bv1G146310, TRITD5Av1G198990, TRITD3Av1G267250, TRITD4Bv1G121730, TRITD6Bv1G160710

Aspartate family (115):
AsnS1.1 AsnS1.2 AsnS2.1 TRITD1Av1G003480 TRITD1Av1G042200 TRITD1Av1G118450 TRITD1Av1G134920 TRITD1Av1G215640 TRITD1Av1G217520 TRITD1Av1G219130 TRITD1Av1G222870 TRITD1Bv1G003160 TRITD1Bv1G015610 TRITD1Bv1G045390 TRITD1Bv1G117860 TRITD1Bv1G129010 TRITD1Bv1G202840 TRITD1Bv1G207110 TRITD1Bv1G217370 TRITD1Bv1G220260 TRITD2Av1G012120 TRITD2Av1G089240 TRITD2Av1G235080 TRITD2Av1G240730 TRITD2Av1G241600
TRITD2Av1G274240 TRITD2Av1G274320 TRITD2Av1G274640 TRITD2Av1G283090 TRITD2Av1G294200 TRITD2Bv1G016960 TRITD2Bv1G016970 TRITD2Bv1G017040 TRITD2Bv1G093630 TRITD2Bv1G197090 TRITD2Bv1G201800 TRITD2Bv1G224740 TRITD2Bv1G238060 TRITD2Bv1G238070 TRITD2Bv1G238090 TRITD2Bv1G238580 TRITD2Bv1G250150 TRITD2Bv1G263560 TRITD3Av1G018500 TRITD3Av1G024290 TRITD3Av1G171290 TRITD3Av1G173390 TRITD3Av1G197570 TRITD3Av1G250160 TRITD3Av1G263510
TRITD3Bv1G022070 TRITD3Bv1G028160 TRITD3Bv1G150840 TRITD3Bv1G154130 TRITD3Bv1G241980 TRITD3Bv1G257630 TRITD4Av1G003410 TRITD4Av1G008910 TRITD4Av1G024100 TRITD4Av1G026820 TRITD4Av1G032800 TRITD4Av1G053230 TRITD4Av1G109580 TRITD4Av1G158050 TRITD4Av1G173980 TRITD4Av1G177550 TRITD4Av1G202030 TRITD4Av1G202420 TRITD4Av1G256200 TRITD4Bv1G003720 TRITD4Bv1G029580 TRITD4Bv1G041180 TRITD4Bv1G095730 TRITD4Bv1G117580 TRITD4Bv1G119970
TRITD4Bv1G137130 TRITD4Bv1G142950 TRITD4Bv1G146370 TRITD4Bv1G165670 TRITD4Bv1G171220 TRITD4Bv1G199590 TRITD5Av1G009800 TRITD5Av1G023470 TRITD5Av1G044070 TRITD5Av1G055240 TRITD5Av1G129910 TRITD5Av1G206690 TRITD5Av1G218340 TRITD5Av1G249970 TRITD5Bv1G007980 TRITD5Bv1G026630 TRITD5Bv1G041310 TRITD5Bv1G108730 TRITD5Bv1G202990 TRITD5Bv1G215710 TRITD5Bv1G245940 TRITD6Av1G039730 TRITD6Av1G125980 TRITD6Av1G180980 TRITD6Bv1G001230
TRITD6Bv1G021150 TRITD6Bv1G052470 TRITD6Bv1G129790 TRITD6Bv1G170570 TRITD6Bv1G223980 TRITD7Av1G010590 TRITD7Av1G041220 TRITD7Av1G053300 TRITD7Av1G120520 TRITD7Av1G247450 TRITD7Bv1G014850 TRITD7Bv1G028120 TRITD7Bv1G070330 TRITD7Bv1G098890 TRITD7Bv1G195370

Pyruvate family (32):
TRITD1Av1G031790, TRITD1Av1G134920, TRITD1Av1G219130, TRITD1Bv1G040570, TRITD1Bv1G129010, TRITD1Bv1G217370, TRITD2Av1G053670, TRITD2Av1G240730, TRITD2Av1G291560, TRITD2Bv1G060150, TRITD2Bv1G065220, TRITD2Bv1G201800, TRITD2Bv1G261340, TRITD3Bv1G001000, TRITD4Av1G026820, TRITD4Av1G173980, TRITD4Bv1G029580, TRITD4Bv1G142950, TRITD4Bv1G199590, TRITD5Av1G028030, TRITD5Av1G100200, TRITD5Av1G249970, TRITD5Bv1G084240, TRITD5Bv1G129760, TRITD6Av1G020430,
TRITD6Av1G180980, TRITD6Bv1G021150, TRITD6Bv1G030870, TRITD6Bv1G129790, TRITD6Bv1G170570, TRITD7Av1G120520, TRITD7Bv1G098890

Serine family (23):
TRITD2Bv1G232610, TRITD4Bv1G186970, TRITD1Bv1G134810, TRITD1Av1G140730, TRITD3Av1G229290, TRITD5Av1G240690, TRITD3Av1G025210, TRITD2Av1G043580, TRITD7Av1G054040, TRITD4Av1G015680, TRITD7Bv1G209740, TRITD3Bv1G215340, TRITD4Bv1G157030, TRITD5Bv1G006970, TRITD1Bv1G134300, TRITD1Av1G202530, TRITD3Av1G058460, TRITD1Av1G141680, TRITD7Av1G259410, TRITD2Av1G274050, TRITD4Av1G010610, TRITD7Bv1G029200, TRITD4Bv1G162710

Shikimate family (78):
TRITD1Av1G123080, TRITD1Av1G139180, TRITD1Av1G169120, TRITD1Av1G225320, TRITD1Bv1G115650, TRITD1Bv1G133060, TRITD1Bv1G154920, TRITD1Bv1G223090, TRITD2Av1G019340, TRITD2Av1G051620, TRITD2Av1G178270, TRITD2Av1G178310, TRITD2Av1G200520, TRITD2Av1G278690, TRITD2Bv1G025490, TRITD2Bv1G063310, TRITD2Bv1G146530, TRITD2Bv1G146670, TRITD2Bv1G163530, TRITD2Bv1G164620, TRITD2Bv1G243570, TRITD3Av1G009750, TRITD3Av1G009910, TRITD3Av1G023690, TRITD3Av1G112220,
TRITD3Av1G193520, TRITD3Bv1G010680, TRITD3Bv1G010810, TRITD3Bv1G027790, TRITD3Bv1G109990, TRITD3Bv1G175770, TRITD4Av1G036340, TRITD4Av1G040170, TRITD4Av1G044550, TRITD4Av1G049880, TRITD4Av1G243340, TRITD4Bv1G124650, TRITD4Bv1G124740, TRITD4Bv1G126750, TRITD4Bv1G130740, TRITD4Bv1G133910, TRITD5Av1G053840, TRITD5Av1G125990, TRITD5Av1G185810, TRITD5Av1G219640, TRITD5Av1G219650, TRITD5Av1G219660, TRITD5Av1G219720, TRITD5Av1G219730, TRITD5Av1G219760,
TRITD5Av1G236140, TRITD5Av1G238040, TRITD5Bv1G104060, TRITD5Bv1G175480, TRITD5Bv1G190760, TRITD5Bv1G217360, TRITD5Bv1G217380, TRITD5Bv1G217390, TRITD5Bv1G217490, TRITD5Bv1G217500, TRITD5Bv1G235290, TRITD6Av1G188200, TRITD6Bv1G065060, TRITD6Bv1G177460, TRITD7Av1G018620, TRITD7Av1G059840, TRITD7Av1G097400, TRITD7Av1G183290, TRITD7Av1G185580, TRITD7Av1G220420, TRITD7Av1G220520, TRITD7Av1G265410, TRITD7Bv1G037430, TRITD7Bv1G071520, TRITD7Bv1G135900,
TRITD7Bv1G137400, TRITD7Bv1G169800, TRITD7Bv1G217160

MapMan bin: Amino acid metabolism > biosynthesis
Identifier: 4.1
Parent bin: Amino acid metabolism
Child terms with annotated genes: Amino acid metabolism > biosynthesis > glutamate family (69); Amino acid metabolism > biosynthesis > aspartate family (115); Amino acid metabolism > biosynthesis > pyruvate family (32); Amino acid metabolism > biosynthesis > serine family (23); Amino acid metabolism > biosynthesis > shikimate family (78)
